Organism: Thiohalocapsa PB-PSB1, genome GCA_016745215.1 (Gammaproteobacteria); 33 of 33 orthologous groups of one pathway present.

- RplA, Ribosomal protein L1 (COG0081): N838_21925 (QQO55609.1, 231 aa)
- RplB, Ribosomal protein L2 (COG0090): N838_21860 (QQO55596.1, 275 aa)
- RplC, Ribosomal protein L3 (COG0087): N838_21875 (QQO55599.1, 219 aa)
- RplD, Ribosomal protein L4 (COG0088): N838_21870 (QQO55598.1, 200 aa)
- RplE, Ribosomal protein L5 (COG0094): N838_21815 (QQO55590.1, 179 aa)
- RplF, Ribosomal protein L6P/L9E (COG0097): N838_21800 (QQO55587.1, 177 aa)
- RplI, Ribosomal protein L9 (COG0359): N838_26380 (QQO56364.1, 149 aa)
- RplJ, Ribosomal protein L10 (COG0244): N838_21920 (QQO55608.1, 175 aa)
- RplK, Ribosomal protein L11 (COG0080): N838_21930 (QQO55610.1, 144 aa)
- RplL, Ribosomal protein L7/L12 (COG0222): N838_21915 (QQO55607.1, 126 aa)
- RplM, Ribosomal protein L13 (COG0102): N838_30720 (QQO57078.1, 142 aa)
- RplN, Ribosomal protein L14 (COG0093): N838_21825 (QQO55592.1, 122 aa)
- RplO, Ribosomal protein L15 (COG0200): N838_21780 (QQO55583.1, 144 aa)
- RplP, Ribosomal protein L16/L10AE (COG0197): N838_21840 (QQO55593.1, 137 aa)
- RplQ, Ribosomal protein L17 (COG0203): N838_21745 (QQO55576.1, 129 aa)
- RplR, Ribosomal protein L18 (COG0256): N838_21795 (QQO55586.1, 118 aa)
- RplS, Ribosomal protein L19 (COG0335): N838_23440 (QQO55854.1, 114 aa)
- RplT, Ribosomal protein L20 (COG0292): N838_18570 (QQO55052.1, 120 aa)
- RplU, Ribosomal protein L21 (COG0261): N838_12255 (QQO54009.1, 104 aa)
- RplV, Ribosomal protein L22 (COG0091): N838_21850 (QQO58024.1, 110 aa)
- RplW, Ribosomal protein L23 (COG0089): N838_21865 (QQO55597.1, 98 aa)
- RplX, Ribosomal protein L24 (COG0198): N838_21820 (QQO55591.1, 105 aa)
- RplY, Ribosomal protein L25 (general stress protein Ctc) (COG1825): N838_11385 (QQO53871.1, 215 aa)
- RpmA, Ribosomal protein L27 (COG0211): N838_12250 (QQO54008.1, 87 aa)
- RpmB, Ribosomal protein L28 (COG0227): N838_10290 (QQO53684.1, 78 aa)
- RpmC, Ribosomal protein L29 (COG0255): N838_21835 (QQO58023.1, 71 aa)
- RpmD, Ribosomal protein L30/L7E (COG1841): N838_21785 (QQO55584.1, 63 aa)
- RpmE, Ribosomal protein L31 (COG0254): N838_29680 (QQO56915.1, 67 aa)
- RpmF, Ribosomal protein L32 (COG0333): N838_04030 (QQO52663.1, 59 aa)
- RpmG, Ribosomal protein L33 (COG0267): N838_10285 (QQO53683.1, 55 aa)
- RpmH, Ribosomal protein L34 (COG0230): N838_33660 (QQO57566.1, 44 aa)
- RpmI, Ribosomal protein L35 (COG0291): N838_18575 (QQO55053.1, 65 aa)
- RpmJ, Ribosomal protein L36 (COG0257): N838_21770 (QQO55581.1, 37 aa)

Pathway or system: Ribosome 50S subunit.
